Organism: Mus musculus (translated from human by orthology)
Modification: neddylation

Substrates and sites (the sources may list a subunit or partner of the modifying enzyme):
Tp53: Lys370 [HPRD; PMID 17098746]; Lys383 [HPRD; PMID 17098746]

Enzyme: Fbxo11
Protein name: F-box only protein 11